A KEGG organism pathway
Organism: Kibdelosporangium phytohabitans (Prokaryotes > Bacteria > Actinomycetota > Kibdelosporangium)
Projected from a reference pathway through KEGG orthologs, so not all of it need apply to this organism.

Reaction sequence 1 (genes listed for only part of it):
1. Pyruvate => (R)-2-Methylmalate. Reaction R07399. No gene is listed for this step.
2. (R)-2-Methylmalate <=> 2-Methylmaleate. (R)-2-Methylmalate <=> 2-Methylmaleate + H2O (R03896, EC 4.2.1.35). Catalysed by 3-isopropylmalate/(R)-2-methylmalate dehydratase large subunit: AOZ06_45250; 3-isopropylmalate/(R)-2-methylmalate dehydratase small subunit: AOZ06_45245.
3. 2-Methylmaleate <=> D-erythro-3-Methylmalate. 2-Methylmaleate + H2O <=> D-erythro-3-Methylmalate (R03898, EC 4.2.1.35). Catalysed by 3-isopropylmalate/(R)-2-methylmalate dehydratase large subunit: AOZ06_45250; 3-isopropylmalate/(R)-2-methylmalate dehydratase small subunit: AOZ06_45245.
4. D-erythro-3-Methylmalate <=> 2-Oxobutanoate. 2-Oxobutanoate + CO2 + NADH + H+ <=> D-erythro-3-Methylmalate + NAD+ (R00994, EC 1.1.1.85). Catalysed by 3-isopropylmalate dehydrogenase: AOZ06_45315.

Further reactions:
* Pyruvate => Parapyruvate. Parapyruvate <=> 2 Pyruvate (R00008, EC 4.1.3.17). Catalysed by 4-hydroxy-4-methyl-2-oxoglutarate aldolase: AOZ06_34235, AOZ06_39965.
* Pyruvate => (S)-2-Acetolactate. (S)-2-Acetolactate + CO2 <=> 2 Pyruvate (R00226, EC 2.2.1.6). Catalysed by acetolactate synthase I/II/III large subunit: AOZ06_12380, AOZ06_24855, AOZ06_36605, AOZ06_39940, AOZ06_45345; acetolactate synthase I/III small subunit: AOZ06_45340.
* Propanoyl-CoA + Glyoxylate <=> L-erythro-3-Methylmalyl-CoA (R00934, EC 4.1.3.24). Catalysed by malyl-CoA/(S)-citramalyl-CoA lyase: AOZ06_42935.
* Itaconate <=> Itaconyl-CoA. ATP + Itaconate + CoA <=> ADP + Orthophosphate + Itaconyl-CoA (R02404, EC 6.2.1.5). Catalysed by succinyl-CoA synthetase alpha subunit: AOZ06_33725, AOZ06_49105; succinyl-CoA synthetase beta subunit: AOZ06_33730, AOZ06_49110.
* Itaconyl-CoA <=> Itaconate. Succinyl-CoA + Itaconate <=> Succinate + Itaconyl-CoA (R02407, EC 2.8.3.-). Catalysed by itaconate CoA-transferase: AOZ06_41900.
* (3S)-Citramalyl-CoA <=> Pyruvate. (3S)-Citramalyl-CoA <=> Acetyl-CoA + Pyruvate (R00237, EC 4.1.3.25). Catalysed by malyl-CoA/(S)-citramalyl-CoA lyase: AOZ06_42935.
* (S)-2-Methylmalate <=> (3S)-Citramalyl-CoA. Succinyl-CoA + (S)-2-Methylmalate <=> Succinate + (3S)-Citramalyl-CoA (R03154, EC 2.8.3.22). Catalysed by itaconate CoA-transferase: AOZ06_41900.

This pathway is C5-Branched dibasic acid metabolism - Kibdelosporangium phytohabitans.
KEGG pathway kphy00660
Class: Metabolism > Carbohydrate metabolism
